# Cellular respiration > glycolysis > methylglyoxal degradation > D-lactate dehydrogenase

Organism: Avicennia marina
Source: MapMan bin assignment (PLAZA 5.0)

Genes assigned to this bin (1):
- MSTRG.19322

Identifier: 2.1.2.4
Parent bin: Cellular respiration > glycolysis > methylglyoxal degradation
